A KEGG organism pathway
Organism: Cellulosilyticum lentocellum (Prokaryotes > Bacteria > Clostridia > Cellulosilyticum)
Derived from the reference map by orthology, which does not show that the pathway is active here.

Interactions and regulation (reference wiring, genes placed by orthology)
* Key: -> activation, -| inhibition, => induced expression, =| repressed expression, --- binding, -+- dissociation, ..> indirect effect, -/- lost interaction, ... state change.
* Clole_0068 [penP] -| beta-Lactam antibiotics
* beta-Lactam antibiotics -| Clole_2193 [mrcA]/Clole_1276 [mrcA]; Clole_2097 [mrdA]/Clole_2525 [mrdA]
* beta-Lactam antibiotics -> Clole_1451 [oppA] group (Clole_1451 [oppA], Clole_1447 [oppB], Clole_1448 [oppC], Clole_1449 [oppD], Clole_1450 [oppF]) (indirect effect)
* beta-Lactam antibiotics -> Clole_3675 [blaR1] group (Clole_3675 [blaR1], Clole_2896 [blaR1], Clole_4055 [blaR1], Clole_4196 [blaR1], Clole_0316 [blaR1])
* Clole_3675 [blaR1] group -| Clole_2895 [blaI] group (Clole_2895 [blaI], Clole_3676 [blaI], Clole_4056 [blaI], Clole_4197 [blaI], Clole_0315 [blaI])
* Clole_2895 [blaI] group =| Clole_0068 [penP]
* Clole_1451 [oppA] group -> Clole_2843 [nagZ] (indirect effect)
* Clole_2843 [nagZ] -| Clole_2895 [blaI] group (indirect effect)

Genes
* Clole_2843: glycoside hydrolase family 3 domain protein [K01207; EC 3.2.1.52]
* Clole_1451: ABC-type transporter, periplasmic subunit [K15580]
* Clole_1447: ABC-type transporter, integral membrane subunit [K15581]
* Clole_1448: ABC-type transporter, integral membrane subunit [K15582]
* Clole_1449: oligopeptide/dipeptide ABC transporter, ATPase subunit [K15583]
* Clole_1450: oligopeptide/dipeptide ABC transporter, ATPase subunit [K10823]
* Clole_3675: peptidase M56 BlaR1 [K02172]
* Clole_2896: Beta-lactamase [K02172]
* Clole_4055: peptidase M56 BlaR1 [K02172]
* Clole_4196: cell envelope-related transcriptional attenuator [K02172]
* Clole_0316: peptidase M56 BlaR1 [K02172]
* Clole_2895: transcriptional repressor, CopY family [K02171]
* Clole_3676: transcriptional repressor, CopY family [K02171]
* Clole_4056: transcriptional repressor, CopY family [K02171]
* Clole_4197: transcriptional repressor, CopY family [K02171]
* Clole_0315: transcriptional repressor, CopY family [K02171]
* Clole_0068: copper amine oxidase-like domain-containing protein [K17836; EC 3.5.2.6]
* Clole_0534: release factor H-coupled RctB family protein [K18148]
* Clole_2193: penicillin-binding protein, 1A family [K05366; EC 2.4.99.28, 3.4.16.4]
* Clole_1276: Peptidoglycan glycosyltransferase [K05366; EC 2.4.99.28, 3.4.16.4]
* Clole_2097: penicillin-binding protein transpeptidase [K05515; EC 3.4.16.4]
* Clole_2525: Penicillin-binding protein dimerization domain protein [K05515; EC 3.4.16.4]

The pathway described above: beta-Lactam resistance - Cellulosilyticum lentocellum
KEGG pathway cle01501
Class: Human Diseases > Drug resistance: antimicrobial

Modules complete in this genome
* beta-Lactam resistance, Bla system (M00627)
